# Glycine, serine and threonine metabolism - Ruegeria conchae
KEGG pathway rcon00260
Organism: Ruegeria conchae (Prokaryotes > Bacteria > Alphaproteobacteria > Ruegeria)
The steps and any description are KEGG's general ones. This genome's genes are matched to them by orthology.
Class: Metabolism > Amino acid metabolism

[Serine biosynthesis, glycerate-3P => serine (module M00020, complete in this genome)]
1. 3-Phospho-D-glycerate <=> 3-Phosphonooxypyruvate. 3-Phospho-D-glycerate + NAD+ <=> 3-Phosphonooxypyruvate + NADH + H+ (R01513, EC 1.1.1.95). Catalysed by D-3-phosphoglycerate dehydrogenase / 2-oxoglutarate reductase: serA (K3740_16310).
2. 3-Phosphonooxypyruvate <=> O-Phospho-L-serine. O-Phospho-L-serine + 2-Oxoglutarate <=> 3-Phosphonooxypyruvate + L-Glutamate (R04173, EC 2.6.1.52). Catalysed by phosphoserine aminotransferase: K3740_16315.
3. O-Phospho-L-serine => L-Serine. O-Phospho-L-serine + H2O <=> L-Serine + Orthophosphate (R00582, EC 3.1.3.3). Catalysed by phosphoserine phosphatase: serB (K3740_16265).

[Betaine biosynthesis, choline => betaine (module M00555, complete in this genome)]
1. Choline => Betaine aldehyde. Choline + Acceptor <=> Betaine aldehyde + Reduced acceptor (R01025, EC 1.1.99.1). Catalysed by choline dehydrogenase: betA (K3740_11350).
2. Betaine aldehyde => Betaine. Betaine aldehyde + NAD+ + H2O <=> Betaine + NADH + 2 H+ (R02565, EC 1.2.1.8). Catalysed by betaine-aldehyde dehydrogenase: betB (K3740_16875). Alternatively: Betaine aldehyde + NADP+ + H2O <=> Betaine + NADPH + 2 H+ (R02566, EC 1.2.1.8). Catalysed by betaine-aldehyde dehydrogenase: betB.

[Glycine cleavage system (module M00621, complete in this genome)]
1. Glycine + Lipoylprotein <=> [Protein]-S8-aminomethyldihydrolipoyllysine + CO2 (R03425, EC 1.4.4.2). Catalysed by glycine cleavage system P protein (glycine dehydrogenase): gcvP (K3740_16320), gcvP (K3740_19425).
2. [Protein]-S8-aminomethyldihydrolipoyllysine + Tetrahydrofolate <=> Dihydrolipoylprotein + 5,10-Methylenetetrahydrofolate + Ammonia (R04125, EC 2.1.2.10). Catalysed by glycine cleavage system T protein (aminomethyltransferase): K3740_04945, K3740_08315, gcvT (K3740_16330), gcvT (K3740_19415).
3. Dihydrolipoylprotein => Lipoylprotein. Dihydrolipoylprotein + NAD+ <=> Lipoylprotein + NADH + H+ (R03815, EC 1.8.1.4). Catalysed by dihydrolipoyl dehydrogenase: lpdA (K3740_01420), lpdA (K3740_10340), lpdA (K3740_19395).
4. From the substrate of step 2: Glycine + Tetrahydrofolate => Ammonia + 5,10-Methylenetetrahydrofolate. Glycine + Tetrahydrofolate + NAD+ <=> 5,10-Methylenetetrahydrofolate + Ammonia + CO2 + NADH + H+ (R01221, EC 1.4.1.27). Catalysed by glycine cleavage system P protein (glycine dehydrogenase): gcvP; dihydrolipoyl dehydrogenase: lpdA; glycine cleavage system T protein (aminomethyltransferase): K3740_04945, K3740_08315, gcvT; glycine cleavage system H protein: gcvH (K3740_16325), gcvH (K3740_19420).

[Threonine biosynthesis, aspartate => homoserine => threonine (module M00018, partly present)]
1. L-Aspartate => 4-Phospho-L-aspartate. ATP + L-Aspartate <=> ADP + 4-Phospho-L-aspartate (R00480, EC 2.7.2.4). Catalysed by aspartate kinase: K3740_13880.
2. 4-Phospho-L-aspartate => L-Aspartate 4-semialdehyde. L-Aspartate 4-semialdehyde + Orthophosphate + NADP+ <=> 4-Phospho-L-aspartate + NADPH + H+ (R02291, EC 1.2.1.11). Catalysed by aspartate-semialdehyde dehydrogenase: K3740_17900.
3. L-Aspartate 4-semialdehyde <=> L-Homoserine. L-Homoserine + NAD+ <=> L-Aspartate 4-semialdehyde + NADH + H+ (R01773, EC 1.1.1.3). Catalysed by homoserine dehydrogenase: K3740_11085. Alternatively: L-Homoserine + NADP+ <=> L-Aspartate 4-semialdehyde + NADPH + H+ (R01775, EC 1.1.1.3). Catalysed by homoserine dehydrogenase: K3740_11085.
4. L-Homoserine => O-Phospho-L-homoserine. Reaction R01771. No gene is listed for this step.
5. O-Phospho-L-homoserine => L-Threonine. O-Phospho-L-homoserine + H2O <=> L-Threonine + Orthophosphate (R01466, EC 4.2.3.1). Catalysed by threonine synthase: thrC (K3740_13980).

[Betaine degradation, bacteria, betaine => pyruvate (module M00975, partly present)]
1. Betaine => N,N-Dimethylglycine. Reaction R13016. No gene is listed for this step.
2. N,N-Dimethylglycine => Sarcosine. N,N-Dimethylglycine + Tetrahydrofolate + Electron-transferring flavoprotein <=> Sarcosine + 5,10-Methylenetetrahydrofolate + Reduced electron-transferring flavoprotein (R01565, EC 1.5.8.4). Catalysed by dimethylglycine dehydrogenase: K3740_07250, K3740_12625, K3740_13670, K3740_14665, K3740_15760, K3740_16870, K3740_22425, K3740_22620.
3. Sarcosine => Glycine. Sarcosine + H2O + Oxygen <=> Glycine + Formaldehyde + Hydrogen peroxide (R00610, EC 1.5.3.1). Catalysed by sarcosine oxidase, subunit alpha: K3740_10865, K3740_22525; sarcosine oxidase, subunit beta: K3740_10875, K3740_22535; sarcosine oxidase, subunit delta: K3740_10870, K3740_22530; sarcosine oxidase, subunit gamma: K3740_10860. Alternatively: Sarcosine + Tetrahydrofolate + Oxygen <=> Glycine + 5,10-Methylenetetrahydrofolate + Hydrogen peroxide (R12967, EC 1.5.3.24). Catalysed by sarcosine oxidase, subunit alpha: K3740_10865, K3740_22525; sarcosine oxidase, subunit beta: K3740_10875, K3740_22535; sarcosine oxidase, subunit delta: K3740_10870, K3740_22530; sarcosine oxidase, subunit gamma: K3740_10860.
4. Glycine <=> L-Serine. 5,10-Methylenetetrahydrofolate + Glycine + H2O <=> Tetrahydrofolate + L-Serine (R00945, EC 2.1.2.1). Catalysed by glycine hydroxymethyltransferase: K3740_05490, K3740_19390, K3740_20035.
5. L-Serine => Pyruvate. L-Serine <=> Pyruvate + Ammonia (R00220, EC 4.3.1.17, 4.3.1.19). Catalysed by L-serine dehydratase: K3740_06330; threonine dehydratase: K3740_14600, K3740_16185, ilvA (K3740_18320).

[Further reactions]
N(gamma)-Acetyldiaminobutyrate => Ectoine. N(gamma)-Acetyldiaminobutyrate <=> H2O + Ectoine (R06979, EC 4.2.1.108). Catalysed by L-ectoine synthase: K3740_21775.
Ectoine => N(alpha)-Acetyl-L-2,4-diaminobutyrate. Ectoine + H2O <=> N(alpha)-Acetyl-L-2,4-diaminobutyrate (R09800, EC 3.5.4.44). Catalysed by ectoine hydrolase: K3740_11545.
L-Cystathionine <=> L-Cysteine. L-Cystathionine + H2O <=> L-Cysteine + Ammonia + 2-Oxobutanoate (R01001, EC 4.4.1.1). Catalysed by cystathionine gamma-lyase: K3740_16195.
5-Hydroxyectoine <=> (2S,3S)-2-Acetamido-3-hydroxy-4-aminobutyrate. 5-Hydroxyectoine + H2O <=> (2S,3S)-2-Acetamido-3-hydroxy-4-aminobutyrate (R13638, EC 3.5.4.44). Catalysed by ectoine hydrolase: K3740_11545.
L-Threonine <=> Glycine. L-Threonine <=> Glycine + Acetaldehyde (R00751, EC 4.1.2.48). Catalysed by threonine aldolase: K3740_13500.
Glycine <=> L-2-Amino-3-oxobutanoic acid. Acetyl-CoA + Glycine <=> CoA + L-2-Amino-3-oxobutanoic acid (R00371, EC 2.3.1.29). Catalysed by glycine C-acetyltransferase: K3740_19215.
Glycine <=> Glyoxylate. Glycine + 2-Oxoglutarate <=> Glyoxylate + L-Glutamate (R00372, EC 2.6.1.44). Catalysed by alanine-glyoxylate transaminase / serine-glyoxylate transaminase / serine-pyruvate transaminase: K3740_13855.
Creatine => Sarcosine. Creatine + H2O <=> Sarcosine + Urea (R01566, EC 3.5.3.3). Catalysed by creatinase: K3740_05395.
Glycine => 5-Aminolevulinate. Succinyl-CoA + Glycine <=> 5-Aminolevulinate + CoA + CO2 (R00830, EC 2.3.1.37). Catalysed by 5-aminolevulinate synthase: hemA (K3740_10330), hemA (K3740_17580).
Glycine <=> L-Allothreonine. L-Allothreonine <=> Glycine + Acetaldehyde (R06171, EC 4.1.2.48). Catalysed by threonine aldolase: K3740_13500.
L-Threonine => 2-Oxobutanoate. L-Threonine <=> 2-Oxobutanoate + Ammonia (R00996, EC 4.3.1.19). Catalysed by threonine dehydratase: K3740_14600, K3740_16185, ilvA.
L-Threonine => L-2-Amino-3-oxobutanoic acid. L-Threonine + NAD+ <=> L-2-Amino-3-oxobutanoic acid + NADH + H+ (R01465, EC 1.1.1.103). Catalysed by threonine 3-dehydrogenase: tdh (K3740_19210).
L-Serine <=> Hydroxypyruvate. L-Serine + Pyruvate <=> Hydroxypyruvate + L-Alanine (R00585, EC 2.6.1.51). Catalysed by alanine-glyoxylate transaminase / serine-glyoxylate transaminase / serine-pyruvate transaminase: K3740_13855.
L-Serine <=> Glycine. L-Serine + Glyoxylate <=> Hydroxypyruvate + Glycine (R00588, EC 2.6.1.45). Catalysed by alanine-glyoxylate transaminase / serine-glyoxylate transaminase / serine-pyruvate transaminase: K3740_13855.
L-Serine => L-Tryptophan. L-Serine + Indoleglycerol phosphate <=> L-Tryptophan + D-Glyceraldehyde 3-phosphate + H2O (R02722, EC 4.2.1.20). Catalysed by tryptophan synthase alpha chain: trpA (K3740_14415); tryptophan synthase beta chain: trpB (K3740_14450).
D-Glycerate <=> Hydroxypyruvate. D-Glycerate + NAD+ <=> Hydroxypyruvate + NADH + H+ (R01388, EC 1.1.1.81). Catalysed by glyoxylate/hydroxypyruvate reductase: K3740_01890.
D-Glycerate <=> Hydroxypyruvate. D-Glycerate + NADP+ <=> Hydroxypyruvate + NADPH + H+ (R01392, EC 1.1.1.79, 1.1.1.81). Catalysed by glyoxylate/hydroxypyruvate reductase: K3740_01890.
2-Phospho-D-glycerate <=> 3-Phospho-D-glycerate (R01518, EC 5.4.2.12). Catalysed by 2,3-bisphosphoglycerate-independent phosphoglycerate mutase: gpmI (K3740_21885).

[Modules complete in this genome]
Serine biosynthesis, glycerate-3P => serine (M00020)
Betaine biosynthesis, choline => betaine (M00555)
Glycine cleavage system (M00621)
